L-lysine biosynthesis via DAP pathway in Moraxella caprae

Class: Amino-acid biosynthesis. Proteins placed by automatic annotation (unreviewed entries).

Sub-pathway: (S)-tetrahydrodipicolinate from L-aspartate
Step 1 of 4: aspartate kinase (EC 2.7.2.4). Genes: lysC (NCTC12877_02236, A0A378R1M3)
  L-aspartate + ATP = 4-phospho-L-aspartate + ADP [RHEA:23776]
Step 2 of 4: aspartate-semialdehyde dehydrogenase (EC 1.2.1.11). Genes: asd (NCTC12877_01792, A0A378R0D8)
  L-aspartate 4-semialdehyde + phosphate + NADP(+) = 4-phospho-L-aspartate + NADPH + H(+) [RHEA:24284]
Step 3 of 4: 4-hydroxy-tetrahydrodipicolinate synthase (EC 4.3.3.7). Genes: dapA (NCTC12877_00598, A0A378QX39)
  L-aspartate 4-semialdehyde + pyruvate = (2S,4S)-4-hydroxy-2,3,4,5-tetrahydrodipicolinate + H2O + H(+) [RHEA:34171]
Step 4 of 4: 4-hydroxy-tetrahydrodipicolinate reductase (EC 1.17.1.8). Genes: dapB (NCTC12877_00527, A0A378QWW4)
  (S)-2,3,4,5-tetrahydrodipicolinate + NAD(+) + H2O = (2S,4S)-4-hydroxy-2,3,4,5-tetrahydrodipicolinate + NADH + H(+) [RHEA:35323]
  (S)-2,3,4,5-tetrahydrodipicolinate + NADP(+) + H2O = (2S,4S)-4-hydroxy-2,3,4,5-tetrahydrodipicolinate + NADPH + H(+) [RHEA:35331]

Sub-pathway: LL-2,6-diaminopimelate from (S)-tetrahydrodipicolinate (succinylase route)
Step 1 of 3: 2,3,4,5-tetrahydropyridine-2,6-dicarboxylate N-succinyltransferase (EC 2.3.1.117). Genes: dapD (NCTC12877_02576, A0A378R2U3)
  (S)-2,3,4,5-tetrahydrodipicolinate + succinyl-CoA + H2O = (S)-2-succinylamino-6-oxoheptanedioate + CoA [RHEA:17325]
Step 3 of 3: succinyl-diaminopimelate desuccinylase (EC 3.5.1.18). Genes: dapE (NCTC12877_00573, A0A378QYE6)
  N-succinyl-(2S,6S)-2,6-diaminopimelate + H2O = (2S,6S)-2,6-diaminopimelate + succinate [RHEA:22608]

Sub-pathway: DL-2,6-diaminopimelate from LL-2,6-diaminopimelate
Step 1 of 1: diaminopimelate epimerase (EC 5.1.1.7). Genes: dapF (NCTC12877_02164, A0A378R1T3)
  (2S,6S)-2,6-diaminopimelate = meso-2,6-diaminopimelate [RHEA:15393]

Sub-pathway: L-lysine from DL-2,6-diaminopimelate
Step 1 of 1: diaminopimelate decarboxylase (EC 4.1.1.20). Genes: lysA (NCTC12877_01662, A0A378R0V6)
  meso-2,6-diaminopimelate + H(+) = L-lysine + CO2 [RHEA:15101]
